Gut microbiome atlas model msp_0911: Propanoate metabolism
Organism: unclassified Clostridiales 4 (metagenomic species pangenome msp_0911)
8 reactions.
The model file names no subsystems; reactions are grouped by the subsystem or pathway that their identifiers have in BiGG, VMH, KEGG or MetaCyc, so a group may be only a fragment of its pathway.

1. acetyl-CoA:phosphate acetyltransferase, EC 2.3.1.8
   Phosphate + H+ + Propionyl-CoA ⇌ CoA + Propionyl phosphate  (cytosol)

2. ATP:acetate phosphotransferase, EC 2.7.2.1, 2.7.2.15
   ADP + Propionyl phosphate → ATP + H+ + Propionate  (cytosol)

3. 2-Methylcitrate oxaloacetate-lyase, EC 2.3.3.5, 4.1.3.31
   H2O + Oxaloacetate + Propionyl-CoA → CoA + H+ + 2-Methylcitrate  (cytosol)

4. 2-Hydroxybutyrate:NAD+ oxidoreductase, EC 1.1.1.27
   NADH + H+ + 2-Oxobutyrate → NAD + 2-Hydroxybutyrate  (cytosol)

5. Glycerone-phosphate phospho-lyase, EC 4.2.3.3
   Glycerone-phosphate → Phosphate + H+ + 2-Oxopropanal  (cytosol)

6. aldose reductase (methylglyoxal), EC 1.1.1.-
   NADPH + H+ + 2-Oxopropanal → NADP + Acetol  (cytosol)

7. Propane-1,2-diol:NAD+ oxidoreductase, EC 1.1.1.77
   NADH + H+ + L-Lactaldehyde → NAD + 1,2-Propanediol  (cytosol)

8. Propane-1,3-diol:NAD+ 1-oxidoreductase, EC 1.1.1.202
   NADH + H+ + Propanal → NAD + Optal  (cytosol)